Organism: Rivihabitans pingtungensis. Proteins placed by automatic annotation (unreviewed entries).

Other members. Genes: acpP (DFR34_102167, A0A318LI34)

Pathway: KDO(2)-lipid A biosynthesis (glycolipid biosynthesis) in Rivihabitans pingtungensis.
